One carbon pool by folate in Lachancea thermotolerans
Subsystem of ecModel_batch (Yeast-Species-GEMs, ec_Lachancea_thermotolerans_GEM), a genome-scale metabolic model of Lachancea thermotolerans. It holds 40 reactions and 20 genes.

reaction | equation | compartment | EC | gene rule | PMID
dihydrofolate reductase | dihydrofolic acid + H+ + NADPH -> NADP(+) + THF | mitochondrion | 1.5.1.3 | DFR1 | -
methylenetetrahydrofolate dehydrogenase (NADP) | 5,10-methylenetetrahydrofolate + NADP(+) -> 5,10-methenyl-THF + NADPH | mitochondrion | 1.5.1.5, 3.5.4.9, 6.3.4.3 | MIS1 | -
methenyltetrahydrifikate cyclohydrolase | 5,10-methenyl-THF + H2O -> 10-formyl-THF + H+ | mitochondrion | 1.5.1.5, 3.5.4.9, 6.3.4.3 | MIS1 | -
methionyl-tRNA formyltransferase | 10-formyl-THF + Met-tRNA(Met) -> fMet-tRNA(fMet) + H+ + THF | mitochondrion | 2.1.2.9 | FMT1 | -
formate-tetrahydrofolate ligase | ATP + formate + THF -> 10-formyl-THF + ADP + phosphate | mitochondrion | 1.5.1.5, 3.5.4.9, 6.3.4.3 | MIS1 | -
formate-tetrahydrofolate ligase (reversible) | 10-formyl-THF + ADP + phosphate -> ATP + formate + THF | mitochondrion | 1.5.1.5, 3.5.4.9, 6.3.4.3 | MIS1 | -
glycine cleavage system (No1) | L-glycine [mitochondrion] + NAD [mitochondrion] + THF [mitochondrion] + 3.0899e-07 prot_C5DBI9 [cytoplasm] + 3.0899e-07 prot_C5DEC3 [cytoplasm] + 3.0899e-07 prot_C5DFY8 [cytoplasm] + 3.0899e-07 prot_C5E278 [cytoplasm] -> 5,10-methylenetetrahydrofolate [mitochondrion] + ammonium [mitochondrion] + CO2 [mitochondrion] + NADH [mitochondrion] | several | - | GCV3 and GCV1 and LPD1 and GCV2 | -
glycine hydroxymethyltransferase (reversible) (No1) | 5,10-methylenetetrahydrofolate [mitochondrion] + H2O [mitochondrion] + L-glycine [mitochondrion] + 1.7581e-05 prot_C5DNN2 [cytoplasm] -> L-serine [mitochondrion] + THF [mitochondrion] | several | - | SHM1 | -
glycine hydroxymethyltransferase (No1) | L-serine [mitochondrion] + THF [mitochondrion] + 1.8519e-05 prot_C5DNN2 [cytoplasm] -> 5,10-methylenetetrahydrofolate [mitochondrion] + H2O [mitochondrion] + L-glycine [mitochondrion] | several | - | SHM1 | -
glycine-cleavage complex (lipoamide) (No1) | H+ [mitochondrion] + L-glycine [mitochondrion] + lipoamide [mitochondrion] + 4.2801e-07 prot_C5DBI9 [cytoplasm] + 4.2801e-07 prot_C5DEC3 [cytoplasm] + 4.2801e-07 prot_C5DFY8 [cytoplasm] + 4.2801e-07 prot_C5E278 [cytoplasm] -> CO2 [mitochondrion] + S(8)-aminomethyldihydrolipoamide [mitochondrion] | several | - | GCV3 and GCV1 and LPD1 and GCV2 | -
glycine-cleavage system (lipoamide) (No1) | S(8)-aminomethyldihydrolipoamide [mitochondrion] + THF [mitochondrion] + 3.0899e-07 prot_C5DBI9 [cytoplasm] + 3.0899e-07 prot_C5DEC3 [cytoplasm] + 3.0899e-07 prot_C5DFY8 [cytoplasm] + 3.0899e-07 prot_C5E278 [cytoplasm] -> 5,10-methylenetetrahydrofolate [mitochondrion] + ammonium [mitochondrion] + dihydrolipoamide [mitochondrion] | several | - | GCV3 and GCV1 and LPD1 and GCV2 | -
glycine-cleavage complex (lipoamide) (arm) | dihydrolipoamide + NAD -> pmet_r_0505 | mitochondrion | - | (GCV3 and GCV1 and LPD1 and GCV2) or (KGD2 and LPD1 and KGD1) | -
glycine-cleavage complex (lipoamide) (No1) | 3.0899e-07 prot_C5DBI9 [cytoplasm] + 3.0899e-07 prot_C5DEC3 [cytoplasm] + 3.0899e-07 prot_C5DFY8 [cytoplasm] + 3.0899e-07 prot_C5E278 [cytoplasm] + pmet_r_0505 [mitochondrion] -> H+ [mitochondrion] + lipoamide [mitochondrion] + NADH [mitochondrion] | several | - | GCV3 and GCV1 and LPD1 and GCV2 | -
glycine-cleavage complex (lipoamide) (No2) | 3.0899e-07 prot_C5DBI9 [cytoplasm] + pmet_r_0505 [mitochondrion] + 3.0899e-07 prot_C5DMI7 [cytoplasm] + 3.0899e-07 prot_C5DMW4 [cytoplasm] -> H+ [mitochondrion] + lipoamide [mitochondrion] + NADH [mitochondrion] | several | - | KGD2 and LPD1 and KGD1 | -
glycine-cleavage complex (lipoylprotein) (No1) | H+ [mitochondrion] + L-glycine [mitochondrion] + lipoylprotein [mitochondrion] + 3.0899e-07 prot_C5DBI9 [cytoplasm] + 3.0899e-07 prot_C5DEC3 [cytoplasm] + 3.0899e-07 prot_C5DFY8 [cytoplasm] + 3.0899e-07 prot_C5E278 [cytoplasm] -> CO2 [mitochondrion] + S(8)-aminomethyldihydrolipoylprotein [mitochondrion] | several | - | GCV3 and GCV1 and LPD1 and GCV2 | -
glycine-cleavage complex (lipoylprotein) (No1) | S(8)-aminomethyldihydrolipoylprotein [mitochondrion] + THF [mitochondrion] + 3.0899e-07 prot_C5DBI9 [cytoplasm] + 3.0899e-07 prot_C5DEC3 [cytoplasm] + 3.0899e-07 prot_C5DFY8 [cytoplasm] + 3.0899e-07 prot_C5E278 [cytoplasm] -> 5,10-methylenetetrahydrofolate [mitochondrion] + ammonium [mitochondrion] + dihydrolipoylprotein [mitochondrion] | several | - | GCV3 and GCV1 and LPD1 and GCV2 | -
glycine-cleavage complex (lipoylprotein) (No1) | dihydrolipoylprotein [mitochondrion] + NAD [mitochondrion] + 3.0899e-07 prot_C5DBI9 [cytoplasm] + 3.0899e-07 prot_C5DEC3 [cytoplasm] + 3.0899e-07 prot_C5DFY8 [cytoplasm] + 3.0899e-07 prot_C5E278 [cytoplasm] -> H+ [mitochondrion] + lipoylprotein [mitochondrion] + NADH [mitochondrion] | several | - | GCV3 and GCV1 and LPD1 and GCV2 | -
methenyltetrahydrifikate cyclohydrolase (reversible) | 10-formyl-THF + H+ -> 5,10-methenyl-THF + H2O | mitochondrion | 1.5.1.5, 3.5.4.9, 6.3.4.3 | MIS1 | -
methylenetetrahydrofolate dehydrogenase (NADP) (reversible) | 5,10-methenyl-THF + NADPH -> 5,10-methylenetetrahydrofolate + NADP(+) | mitochondrion | 1.5.1.5, 3.5.4.9, 6.3.4.3 | MIS1 | -
tetrahydrofolate aminomethyltransferase (No1) | 5,10-methenyl-THF [mitochondrion] + H2O [mitochondrion] + 3.0899e-07 prot_C5DBI9 [cytoplasm] + 3.0899e-07 prot_C5DEC3 [cytoplasm] + 3.0899e-07 prot_C5DFY8 [cytoplasm] + 3.0899e-07 prot_C5E278 [cytoplasm] -> 5-formyltetrahydrofolic acid [mitochondrion] + H+ [mitochondrion] | several | - | GCV3 and GCV1 and LPD1 and GCV2 | -
5-formethyltetrahydrofolate cyclo-ligase (No1) | 5-formyltetrahydrofolic acid + ATP + 0.00027778 prot_C5DFQ7 -> 5,10-methenyl-THF + ADP + phosphate | cytoplasm | - | FAU1 | -
methenyltetrahydrofolate cyclohydrolase | 5,10-methenyl-THF + H2O -> 10-formyl-THF + H+ | cytoplasm | 1.5.1.5, 3.5.4.9, 6.3.4.3 | ADE3 | -
glycinamide ribotide transformylase | 10-formyl-THF + 5-phospho-ribosyl-glycineamide -> 5'-phosphoribosyl-N-formylglycineamide + H+ + THF | cytoplasm | 2.1.2.2 | ADE8 | -
formate-tetrahydrofolate ligase | ATP + formate + THF -> 10-formyl-THF + ADP + phosphate | cytoplasm | 1.5.1.5, 3.5.4.9, 6.3.4.3 | ADE3 | -
phosphoribosylaminoimidazolecarboxamide formyltransferase | 10-formyl-THF + AICAR -> phosphoribosyl-formamido-carboxamide + THF | cytoplasm | 2.1.2.3, 3.5.4.10 | ADE16 or ADE17 | -
inosine monophosphate cyclohydrolase | phosphoribosyl-formamido-carboxamide -> H2O + IMP | cytoplasm | 2.1.2.3, 3.5.4.10 | ADE16 or ADE17 | -
inosine monophosphate cyclohydrolase (reversible) | H2O + IMP -> phosphoribosyl-formamido-carboxamide | cytoplasm | 2.1.2.3, 3.5.4.10 | ADE16 or ADE17 | -
phosphoribosylaminoimidazolecarboxamide formyltransferase (reversible) | phosphoribosyl-formamido-carboxamide + THF -> 10-formyl-THF + AICAR | cytoplasm | 2.1.2.3, 3.5.4.10 | ADE16 or ADE17 | -
formate-tetrahydrofolate ligase (reversible) | 10-formyl-THF + ADP + phosphate -> ATP + formate + THF | cytoplasm | 1.5.1.5, 3.5.4.9, 6.3.4.3 | ADE3 | -
glycine hydroxymethyltransferase | L-serine + THF -> 5,10-methylenetetrahydrofolate + H2O + L-glycine | cytoplasm | 2.1.2.1 | SHM2 | -
methylenetetrahydrofolate dehydrogenase (NAD) | 5,10-methylenetetrahydrofolate + NAD -> 5,10-methenyl-THF + NADH | cytoplasm | 1.5.1.15 | MTD1 | -
methylenetetrahydrofolate dehydrogenase (NADP) (reversible) | 5,10-methenyl-THF + NADPH -> 5,10-methylenetetrahydrofolate + NADP(+) | cytoplasm | 1.5.1.5, 3.5.4.9, 6.3.4.3 | ADE3 | -
methylenetetrahydrofolate dehydrogenase (NADP) | 5,10-methylenetetrahydrofolate + NADP(+) -> 5,10-methenyl-THF + NADPH | cytoplasm | 1.5.1.5, 3.5.4.9, 6.3.4.3 | ADE3 | -
thymidylate synthase | 5,10-methylenetetrahydrofolate + dUMP -> dihydrofolic acid + dTMP | cytoplasm | 2.1.1.45 | CDC21 | -
dihydrofolate reductase | dihydrofolic acid + H+ + NADPH -> NADP(+) + THF | cytoplasm | 1.5.1.3 | DFR1 | -
glycine hydroxymethyltransferase (reversible) | 5,10-methylenetetrahydrofolate + H2O + L-glycine -> L-serine + THF | cytoplasm | 2.1.2.1 | SHM2 | -
5,10-methylenetetrahydrofolate reductase (NADPH) (arm) | 5,10-methylenetetrahydrofolate + 2 H+ + NADPH -> pmet_r_0080 | cytoplasm | - | MET13 or MET12 | -
5,10-methylenetetrahydrofolate reductase (NADPH) (No1) | pmet_r_0080 + 1.7361e-06 prot_C5E2N6 -> 5-methyltetrahydrofolate + NADP(+) | cytoplasm | - | MET13 | -
5,10-methylenetetrahydrofolate reductase (NADPH) (No2) | pmet_r_0080 + 1.7361e-06 prot_C5DIA7 -> 5-methyltetrahydrofolate + NADP(+) | cytoplasm | - | MET12 | -
methenyltetrahydrofolate cyclohydrolase (reversible) | 10-formyl-THF + H+ -> 5,10-methenyl-THF + H2O | cytoplasm | 1.5.1.5, 3.5.4.9, 6.3.4.3 | ADE3 | -

Genes: DFR1, ADE3, MIS1, ADE8, SHM2, ADE16, ADE17, FMT1, MTD1, CDC21, MET13, MET12, FAU1, GCV3, GCV1, LPD1, GCV2, SHM1, KGD2, KGD1